Organism: Dioscorea dumetorum
Source: MapMan bin assignment (PLAZA 5.0)

Genes assigned to this bin (1):
- DDU272G0161

MapMan bin: Photosynthesis > photophosphorylation > photosystem II > PS-II complex > oxygen-evolving center (OEC) extrinsic components > component OEC23/PsbP
Identifier: 1.1.1.2.2.2
Parent bin: Photosynthesis > photophosphorylation > photosystem II > PS-II complex > oxygen-evolving center (OEC) extrinsic components
